Organism: Homo sapiens
Evidence: text mining, prediction, high-throughput screens or automatic expansion of pathway diagrams; not curated as such by hand

Text-mined or predicted regulation:
1. Transcription factors without a cited paper, each regulates transcription of [this gene product]: CEBPA, CTCF, EGR1, ESR1, FOS, FOXA1, GATA3, TFAP2C [PAZAR, DoRothEA confidence D]

Target: GP2
Identifier: P55259
Protein name: Pancreatic secretory granule membrane major glycoprotein GP2